MapMan bin: Cellular respiration > oxidative phosphorylation > cytochrome c > CCM cytochrome c maturation system (system I) > CcmABC complex
Species: Brassica rapa
Database: MapMan bin assignment (PLAZA 5.0)
Identifier: 2.4.4.2.1
Parent bin: Cellular respiration > oxidative phosphorylation > cytochrome c > CCM cytochrome c maturation system (system I)
Child terms with annotated genes: Cellular respiration > oxidative phosphorylation > cytochrome c > CCM cytochrome c maturation system (system I) > CcmABC complex > ATP-binding component CcmA (1); Cellular respiration > oxidative phosphorylation > cytochrome c > CCM cytochrome c maturation system (system I) > CcmABC complex > integral membrane component CcmB (3); Cellular respiration > oxidative phosphorylation > cytochrome c > CCM cytochrome c maturation system (system I) > CcmABC complex > component CcmC (3)

Cellular respiration > oxidative phosphorylation > cytochrome c > CCM cytochrome c maturation system (system I) > CcmABC complex > ATP-binding component CcmA (1):
BraA09t37194Z

Cellular respiration > oxidative phosphorylation > cytochrome c > CCM cytochrome c maturation system (system I) > CcmABC complex > integral membrane component CcmB (3):
- BraSC77t46666Z
- BraSC159t45719Z
- BraSC48t46257Z

Cellular respiration > oxidative phosphorylation > cytochrome c > CCM cytochrome c maturation system (system I) > CcmABC complex > component CcmC (3):
BraSC48t46300Z BraSC48t46286Z BraSC48t46335Z
